A KEGG organism pathway
Organism: Roseomonas mucosa (Prokaryotes > Bacteria > Alphaproteobacteria > Roseomonas)
Derived from the reference map by orthology, which does not show that the pathway is active here.
Only part of this genome's gene assignments is listed here.

Reactions
* L-Tryptophan => L-Formylkynurenine. L-Tryptophan + Oxygen <=> L-Formylkynurenine (R00678, EC 1.13.11.11). Catalysed by tryptophan 2,3-dioxygenase: kynA (FOB66_21880).
* L-Formylkynurenine => L-Kynurenine. L-Formylkynurenine + H2O <=> Formate + L-Kynurenine (R01959, EC 3.5.1.9). Catalysed by arylformamidase: FOB66_21885.
* 3-Hydroxyanthranilate => Cinnavalininate. 2 3-Hydroxyanthranilate + 4 Oxygen <=> Cinnavalininate + 2 Superoxide + 2 Hydrogen peroxide + 2 H+ (R02670, EC 1.11.1.6). Catalysed by catalase: FOB66_06305, FOB66_11940, FOB66_21975.
* Indole-3-acetaldehyde => Indole-3-acetate. Indole-3-acetaldehyde + NAD+ + H2O <=> Indole-3-acetate + NADH + H+ (R02678, EC 1.2.1.3). Catalysed by aldehyde dehydrogenase (NAD+): FOB66_04205.
* (Indol-3-yl)acetamide => Indole-3-acetate. (Indol-3-yl)acetamide + H2O <=> Indole-3-acetate + Ammonia (R03096, EC 3.5.1.4). Catalysed by amidase: FOB66_03065, FOB66_07675, FOB66_07685, FOB66_20310.
* 3-Indoleacetonitrile => (Indol-3-yl)acetamide. (Indol-3-yl)acetamide <=> 3-Indoleacetonitrile + H2O (R04020, EC 4.2.1.84). Catalysed by nitrile hydratase subunit alpha: FOB66_14305; nitrile hydratase subunit beta: FOB66_14310, FOB66_14315.
* Formylanthranilate => Anthranilate. Formylanthranilate + H2O <=> Formate + Anthranilate (R00988, EC 3.5.1.9). Catalysed by arylformamidase: FOB66_21885.
* 2-Oxoadipate => Glutaryl-CoA. 2-Oxoadipate + CoA + NAD+ <=> Glutaryl-CoA + CO2 + NADH + H+ (R01933, EC 1.2.1.-). Catalysed by dihydrolipoyl dehydrogenase: FOB66_04535, lpdA (FOB66_10225); 2-oxoglutarate dehydrogenase E2 component (dihydrolipoamide succinyltransferase): odhB (FOB66_04490).
* Glutaryl-CoA => Crotonoyl-CoA. Glutaryl-CoA + Electron-transferring flavoprotein <=> Crotonoyl-CoA + Reduced electron-transferring flavoprotein + CO2 (R02488, EC 1.3.8.6). Catalysed by glutaryl-CoA dehydrogenase: FOB66_13980.
* Crotonoyl-CoA => (S)-3-Hydroxybutanoyl-CoA. (S)-3-Hydroxybutanoyl-CoA <=> Crotonoyl-CoA + H2O (R03026, EC 4.2.1.17). Catalysed by enoyl-CoA hydratase: FOB66_13910.
* (S)-3-Hydroxybutanoyl-CoA => Acetoacetyl-CoA. (S)-3-Hydroxybutanoyl-CoA + NAD+ <=> Acetoacetyl-CoA + NADH + H+ (R01975, EC 1.1.1.35). Catalysed by 3-hydroxyacyl-CoA dehydrogenase: FOB66_00580.
* Acetoacetyl-CoA => Acetyl-CoA. 2 Acetyl-CoA <=> CoA + Acetoacetyl-CoA (R00238, EC 2.3.1.9). Catalysed by acetyl-CoA C-acetyltransferase: FOB66_02700, FOB66_03160, FOB66_17685, FOB66_20485.
* 5-Hydroxy-N-formylkynurenine => 5-Hydroxykynurenine. 5-Hydroxy-N-formylkynurenine + H2O <=> 5-Hydroxykynurenine + Formate (R04911, EC 3.5.1.9). Catalysed by arylformamidase: FOB66_21885.
* 5-Hydroxyindoleacetaldehyde => 5-Hydroxyindoleacetate. 5-Hydroxyindoleacetaldehyde + NAD+ + H2O <=> 5-Hydroxyindoleacetate + H+ + NADH (R04903, EC 1.2.1.3). Catalysed by aldehyde dehydrogenase (NAD+): FOB66_04205.

This pathway is Tryptophan metabolism - Roseomonas mucosa.
KEGG pathway rmuc00380
Class: Metabolism > Amino acid metabolism
